Sulfur metabolism - Arthrobacter jiangjiafuii
KEGG pathway ajg00920
Organism: Arthrobacter jiangjiafuii (Prokaryotes > Bacteria > Actinomycetota > Arthrobacter)
The steps and any description are KEGG's general ones. This genome's genes are matched to them by orthology.
Class: Metabolism > Energy metabolism

Sulfur is an essential element for life and the metabolism of organic sulfur compounds plays an important role in the global sulfur cycle. Sulfur occurs in various oxidation states ranging from +6 in sulfate to -2 in sulfide (H2S). Sulfate reduction can occur in both an energy consuming assimilatory pathway and an energy producing dissimilatory pathway. The assimilatory pathway, which is found in a wide range of organisms, produces reduced sulfur compounds for the biosynthesis of S-containing amino acids and does not lead to direct excretion of sulfide. In the dissimilatory pathway, which is restricted to obligatory anaerobic bacterial and archaeal lineages, sulfate (or sulfur) is the terminal electron acceptor of the respiratory chain producing large quantities of inorganic sulfide. Both pathways start from the activation of sulfate by reaction with ATP to form adenylyl sulfate (APS). In the assimilatory pathway APS is converted to 3'-phosphoadenylyl sulfate (PAPS) and then reduced to sulfite, and sulfite is further reduced to sulfide by the assimilatory sulfite reductase. In the dissimilatory pathway APS is directly reduced to sulfite, and sulfite is further reduced to sulfide by the dissimilatory sulfite reductase. The capacity for oxidation of sulfur is quite widespread among bacteria and archaea, comprising phototrophs and chemolithoautotrophs. The SOX (sulfur-oxidation) system is a well-known sulfur oxidation pathway and is found in both photosynthetic and non-photosynthetic sulfur-oxidizing bacteria. Green sulfur bacteria and purple sulfur bacteria carry out anoxygenic photosynthesis with reduced sulfur compounds such as sulfide and elemental sulfur, as well as thiosulfate (in some species with the SOX system), as the electron donor for photoautotrophic growth. In some chemolithoautotrophic sulfur oxidizers (such as Thiobacillus denitrificans), it has been suggested that dissimilatory sulfur reduction enzymes operate in the reverse direction, forming a sulfur oxidation pathway from sulfite to APS and then to sulfate.

Cysteine biosynthesis, serine => cysteine (module M00021, complete in this genome)
1) L-Serine => O-Acetyl-L-serine. L-Serine + Acetyl-CoA <=> O-Acetyl-L-serine + CoA (R00586, EC 2.3.1.30). Catalysed by serine O-acetyltransferase: cysE (KKR91_11030).
2) O-Acetyl-L-serine + Hydrogen sulfide => L-Cysteine. O-Acetyl-L-serine + Hydrogen sulfide <=> L-Cysteine + Acetate (R00897, EC 2.5.1.47). Catalysed by cysteine synthase: cysK (KKR91_11025).

Further reactions
- O-Succinyl-L-homoserine + Hydrogen sulfide => Succinate + L-Homocysteine. O-Succinyl-L-homoserine + Hydrogen sulfide <=> L-Homocysteine + Succinate (R01288, EC 2.5.1.48). Catalysed by cystathionine gamma-synthase: KKR91_02365, KKR91_13810.
- Thiosulfate => Sulfite. Thiosulfate + Cyanide ion <=> Sulfite + Thiocyanate (R01931, EC 2.8.1.1). Catalysed by thiosulfate/3-mercaptopyruvate sulfurtransferase: KKR91_07205, KKR91_12115.
- L-Homoserine => O-Succinyl-L-homoserine. Succinyl-CoA + L-Homoserine <=> CoA + O-Succinyl-L-homoserine (R01777, EC 2.3.1.46). Catalysed by homoserine O-acetyltransferase/O-succinyltransferase: KKR91_05360.
- Alkanesulfonate => Sulfite. Alkanesulfonate + Reduced FMN + Oxygen <=> Aldehyde + FMN + Sulfite + H2O (R07210, EC 1.14.14.5). Catalysed by FMN reductase: KKR91_03180.
- Methanesulfonic acid => Sulfite. Methanesulfonic acid + Reduced FMN + Oxygen <=> FMN + Sulfite + H2O + Formaldehyde (R10206, EC 1.14.14.34, 1.14.14.5). Catalysed by FMN reductase: KKR91_03180.

Other genes on the map
- KKR91_00900: aliphatic sulfonate ABC transporter substrate-binding protein [K15553]
- KKR91_00895: ABC transporter permease [K15554]
- KKR91_00905: ABC transporter ATP-binding protein [K15555; EC 7.6.2.14]

Modules complete in this genome
- Cysteine biosynthesis, serine => cysteine (M00021)
